CTLA4
Organism: Ovis aries

Ligands in cell-cell communication lists:
CD80: listed by ConnectomeDB2025; inferred from the human pair; PMID 17953528
CD86: listed by ConnectomeDB2025; inferred from the human pair; PMID 35999394
ICOSLG: listed by ConnectomeDB2025; inferred from the human pair; PMID 21530327
RGMB: listed by ConnectomeDB2025; inferred from the human pair; PMID 31061392